Organism: Digitaria exilis
Source: MapMan bin assignment (PLAZA 5.0)

Precursor Z (4):
Dexi7B01G0009770, Dexi6A01G0012740, Dexi7A01G0008860, Dexi6B01G0010930

Molybdopterin (11):
DexiUA01G0024180, Dexi4A01G0005220, Dexi1B01G0003970, Dexi7B01G0015400, Dexi7A01G0014520, Dexi4B01G0005600, Dexi1B01G0016110, Dexi9B01G0046160, Dexi1A01G0003710, Dexi1A01G0017260, Dexi1B01G0003730

Ion insertion (3):
DexiUA01G0024190, DexiUA01G0018410, Dexi7B01G0022470

Modification (2):
Dexi4B01G0019860, Dexi4A01G0020440

MapMan bin: Coenzyme metabolism > molybdenum cofactor biosynthesis
Identifier: 7.1
Parent bin: Coenzyme metabolism
Child terms with annotated genes: Coenzyme metabolism > molybdenum cofactor biosynthesis > precursor Z biosynthesis (4); Coenzyme metabolism > molybdenum cofactor biosynthesis > molybdopterin biosynthesis (11); Coenzyme metabolism > molybdenum cofactor biosynthesis > molybdenum ion insertion (3); Coenzyme metabolism > molybdenum cofactor biosynthesis > modification (2)
